Pathway: Taurine and hypotaurine metabolism - Gigantopelta aegis (peltospirid snail)
KEGG pathway gae00430
Organism: Gigantopelta aegis (peltospirid snail) (Eukaryotes > Animals > other Protostomes > Mollusks)
The steps and any description are KEGG's general ones. This genome's genes are matched to them by orthology.
Class: Metabolism > Metabolism of other amino acids

## Reactions
L-Cysteine => 3-Sulfino-L-alanine. L-Cysteine + Oxygen <=> 3-Sulfino-L-alanine (R00893, EC 1.13.11.20). Catalysed by cysteine dioxygenase: 121373708, 121373727.
L-Cysteate => Taurine. L-Cysteate <=> Taurine + CO2 (R01682, EC 4.1.1.15, 4.1.1.29). Catalysed by glutamate decarboxylase: 121385367; sulfinoalanine decarboxylase / aspartate 1-decarboxylase: 121367759, 121385004.
Taurine => 5-L-Glutamyl-taurine. (5-L-Glutamyl)-peptide + Taurine <=> Peptide + 5-L-Glutamyl-taurine (R01687, EC 2.3.2.2). Catalysed by gamma-glutamyltranspeptidase / glutathione hydrolase: 121378466; gamma-glutamyltranspeptidase / glutathione hydrolase / leukotriene-C4 hydrolase: 121373998, 121377404, 121385084, 121385116, 121385204, 121385496, 121385567, 121386409.
3-Sulfino-L-alanine => Hypotaurine. 3-Sulfino-L-alanine <=> Hypotaurine + CO2 (R02466, EC 4.1.1.15, 4.1.1.29). Catalysed by glutamate decarboxylase: 121385367; sulfinoalanine decarboxylase / aspartate 1-decarboxylase: 121367759, 121385004.
Hypotaurine => Taurine. Hypotaurine + NADPH + H+ + Oxygen <=> Taurine + NADP+ + H2O (R12959, EC 1.8.1.-). Catalysed by dimethylaniline monooxygenase (N-oxide forming) / hypotaurine monooxygenase: 121368559, 121371969, 121374338, 121383665, 121383996, 121384429, 121384735, 121385950, 121385952, 121386463, 121386859, 121386865, 121387312, 121390336.
Cysteamine => Hypotaurine. Cysteamine + Oxygen <=> Hypotaurine (R02467, EC 1.13.11.19). Catalysed by cysteamine dioxygenase: 121383353.
